Transport of vitamins, nucleosides, and related molecules

Organism: Xenopus tropicalis
Source: Reactome R-XTR-425397

Inferred computationally, by protein orthology, from the curated human pathway; names of forms and residue numbers follow that pathway's proteins.

Part of: SLC-mediated transmembrane transport
Sub-pathways:
- Transport of fatty acids
- Transport of nucleosides and free purine and pyrimidine bases across the plasma membrane
- Transport of nucleotide sugars

Evidence (PubMed): 10334869, 23506886, 9096318, 16981043, 14579113, 19164095

Steps (the source gives no order):

Step 1. SLC33A1 transports Ac-CoA from cytosol to Golgi lumen
Equation: Ac-CoA [cytosol] => Ac-CoA [Golgi lumen]
Catalysed by: slc33a1 [Golgi membrane], acetyl-CoA transmembrane transporter activity
Where:
  Ac-CoA = acetyl-CoA(4-)
Evidence (PubMed): 9096318, 19061983

Step 2. Na+-dependent multivitamin transporter
Equation: vitamins transported by SMVT [extracellular region] + 2 Na+ [extracellular region] => vitamins transported by SMVT [cytosol] + 2 Na+ [cytosol]
Catalysed by: SLC5A6:PDZD11 [plasma membrane], sodium-dependent multivitamin transmembrane transporter activity
Where:
  vitamins transported by SMVT = any of Btn, LIPA, PanK
  Btn = biotin
  LIPA = lipoic acid
  PanK = (R)-pantothenate
  SLC5A6:PDZD11 = complex of SLC5A6, PDZD11
Evidence (PubMed): 21183659, 10334869, 10329687

Members (sub-pathways included) (21): arl2, arl2bp, pdzd11, ptgds, slc25a4, slc25a5, slc27a4, slc27a6, slc28a1, slc28a3, slc29a1, slc29a2, slc33a1, slc35a1, slc35a3.2, slc35b2, slc35b4, slc35c1, slc35d1, slc35d2, slc5a6